GDP-L-fucose biosynthesis via de novo pathway in Mycobacterium paraffinicum

Class: Nucleotide-sugar biosynthesis. Proteins placed by automatic annotation (unreviewed entries).

Sub-pathway: GDP-L-fucose from GDP-alpha-D-mannose
Step 2 of 2: GDP-L-fucose synthase (EC 1.1.1.271). Genes: fcl (BRW65_06220, A0A1Q4HYL8)
  GDP-beta-L-fucose + NADP(+) = GDP-4-dehydro-alpha-D-rhamnose + NADPH + H(+) [RHEA:18885]
